Organism: Rosa chinensis
Source: RchinensisCyc enzyme list, placed on PMN pathways by enzyme name (computationally predicted pathway/genome database)

Reactions in order:
1. a tRNAGln + L-glutamate + ATP => an L-glutamyl-[tRNAGln] + AMP + diphosphate (EC 6.1.1.24)
   no enzyme is linked to this step in the database
2. ATP + an L-glutamyl-[tRNAGln] => a 5-phosphooxy-L-glutamyl-[tRNAGln] + ADP
   no enzyme is linked to this step in the database
3. L-glutamine + H2O => L-glutamate + ammonia + H+ (EC 3.5.1.38, 3.5.1.2)
   enzyme: glutaminase, encoded by RcHm_v2.0_Chr5g0059641
4. a 5-phosphooxy-L-glutamyl-[tRNAGln] + ammonium => an L-glutaminyl-[tRNAGln] + phosphate + H+
   no enzyme is linked to this step in the database
   follows step 2

Genes (1): RcHm_v2.0_Chr5g0059641

The pathway described above is: glutaminyl-tRNAgln biosynthesis via transamidation

Identifier: PWY-5921
Pathway class: Aminoacyl-tRNA Charging
Linked pathways: L-glutamate -> L-glutamate Biosynthesis
Evidence in the reference record: computational

Summary (from the reference record of this pathway):
The production of glutaminyl-tRNA-gln can occur in two different ways. In Gram-negative bacteria and in the cytosol of eukaryotic cells, there are separate tRNA synthetases for charging tRNAgln with L-glutamine and tRNAGlu with L-glutamate (see tRNA charging). However, Gram-positive bacteria (such as Bacillus subtilis), archaea and the chloroplasts and mitochondria of eukaryotic cells lack a synthetase for charging tRNAgln with L-glutamine (although in some protists and fungi, it is imported from the cytosol into mitochondria). This results in a misacylation of tRNAgln with L-glutamate by a nondiscriminating glutamyl-tRNAGlx synthetase. A second enzyme, glutamyl-tRNAGln amidotransferase, is used to transamidate the misacylated glutamyl-tRNA(gln) to glutaminyl-tRNA-gln. In [PMID 9342321] and in [PMID 18441100]). Other tRNA-dependent amino acid transformations have been reported for asparaginyl-tRNA, selenocysteinyl-tRNA and formylmethionyl-tRNA (reviewed in [PMID 9048478]).
